One subsystem of 16bestgem Ectocarpus crouaniorum 2c MALE, a genome-scale metabolic model of Ectocarpus crouaniorum: 4 reactions and 11 genes.

1. (R)-4'-Phosphopantothenate:L-cysteine ligase
   (R)-4'-phosphopantothenate + L-cysteine + ATP -> H+ + (R)-4'-phosphopantothenoyl-L-cysteine + diphosphate + AMP  (cytosol)
   Genes: E_crouaniorum_2c_M_contig24_7385_1

2. phosphopantothenoylcysteine decarboxylase
   H+ + (R)-4'-phosphopantothenoyl-L-cysteine -> 4'-phosphopantetheine + CO2  (cytosol)
   Genes: (E_crouaniorum_2c_M_contig17_3904_1) or (E_crouaniorum_2c_M_contig2_5474_1) or (E_crouaniorum_2c_M_contig3_9111_1) or (E_crouaniorum_2c_M_contig17_3968_1) or (E_crouaniorum_2c_M_contig35_10551_1) or (E_crouaniorum_2c_M_contig48_13556_1)

3. ATP:pantetheine-4'-phosphate adenylyltransferase
   H+ + 4'-phosphopantetheine + ATP -> 3'-dephospho-CoA + diphosphate  (cytosol)
   Genes: (E_crouaniorum_2c_M_contig1_586_1) or (E_crouaniorum_2c_M_contig1_862_1) or (E_crouaniorum_2c_M_contig11_1567_1)

4. ATP:dephospho-CoA 3'-phosphotransferase
   3'-dephospho-CoA + ATP -> coenzyme A + ADP + H+  (cytosol)
   Genes: (E_crouaniorum_2c_M_contig11_1567_1) or (E_crouaniorum_2c_M_contig1_586_1) or (E_crouaniorum_2c_M_contig2_5130_1)

Subsystem: coenzyme A biosynthesis II (eukaryotic)